L-homocysteine biosynthesis in Bubo bubo

Class: Amino-acid biosynthesis. Proteins placed by automatic annotation (unreviewed entries).

Sub-pathway: L-homocysteine from S-adenosyl-L-homocysteine
Step 1 of 1: adenosylhomocysteinase (EC 3.13.2.1). Genes: ENSBOBG00000001007.1 (A0A8C0E996), ENSBOBG00000013067.1 (A0A8C0FMB3)
  S-adenosyl-L-homocysteine + H2O = L-homocysteine + adenosine [RHEA:21708]
